Organism: Oryza sativa ssp. japonica
Source: MapMan bin assignment (PLAZA 5.0)

Genes assigned to this bin (1):
- LOC4343443 (thiamine thiazole synthase, chloroplastic-like)

MapMan bin: Coenzyme metabolism > thiamine pyrophosphate biosynthesis > thiazole biosynthesis > biosynthetic protein (Thi4)
Identifier: 7.2.2.1
Parent bin: Coenzyme metabolism > thiamine pyrophosphate biosynthesis > thiazole biosynthesis
